Organism: Lotus japonicus
Source: MapMan bin assignment (MapMan store resource 543)

Genes assigned to this bin (2):
- lotjagi4g1v0330000
- lotjagi6g1v0257100

MapMan bin: RNA biosynthesis > DNA-dependent RNA polymerase complexes > RNA polymerase V complex > subunit NRPE9
Identifier: 15.1.5.7
Parent bin: RNA biosynthesis > DNA-dependent RNA polymerase complexes > RNA polymerase V complex
